# Lipid metabolism > lipid trafficking > endoplasmic reticulum-plastid lipid transfer > phospholipid transverse translocation > ALA-ALIS flippase complex > regulatory component ALIS

Organism: Eragrostis curvula
Source: MapMan bin assignment (PLAZA 5.0)

Genes assigned to this bin (6):
EJB05_04160, EJB05_04175, EJB05_08231, EJB05_24545, EJB05_36688, EJB05_41861

Identifier: 5.8.2.1.1.2
Parent bin: Lipid metabolism > lipid trafficking > endoplasmic reticulum-plastid lipid transfer > phospholipid transverse translocation > ALA-ALIS flippase complex
